Putrescine biosynthesis via agmatine pathway in Ectopseudomonas toyotomiensis

Class: Amine and polyamine biosynthesis. Proteins placed by automatic annotation (unreviewed entries).

Sub-pathway: N-carbamoylputrescine from agmatine
Step 1 of 1: agmatine deiminase (EC 3.5.3.12). Genes: aguA (SAMN05216177_10145, A0A1I5M5F4), aguA (SAMN05216177_10290, A0A1I5P2I6)
  agmatine + H2O = N-carbamoylputrescine + NH4(+) [RHEA:18037]
